CRISPR-Cas system in Actinosynnema mirum DSM 43827

Genome GCF_000023245.1 (Actinomycetota); 1 of 46 orthologous groups present.

- Csa3, CRISPR-associated protein Csa3, CARF domain (COG3415): AMIR_RS22660 (WP_015803279.1, 363 aa)
Not found in this genome: Cas3 (COG1203), Csm5 (COG1332), Cmr4 (COG1336), Csm3 (COG1337), Cas2 (COG1343), Cas10 (COG1353), Cmr1 (COG1367), Csm2 (COG1421), Cas4 (COG1468), Csx1 (COG1517), Cas1 (COG1518), Csm4 (COG1567), Cas6 (COG1583), Cmr6 (COG1604), Cas5 (COG1688), Cmr3 (COG1769), Cas7 (COG1857), Cas3 (COG2254), Cmr5 (COG3337), Cas9 (COG3513), Cas7 (COG3649), Csm6 (COG4006), Cas4 (COG4343), Cas6a (COG5551), Cas10d (COG5930), Cas12a (COG5931), Cas3f (COG5932), Cas5f (COG5933), Cas6e (COG5934), Cas6f (COG5935), Cas7f (COG5936), Cas8a4 (COG5937), Cas8b1 (COG5938), Cas8b2 (COG5939), Cas8b3 (COG5940), Cas8c (COG5941), Cas8e (COG5942), Cas8f (COG5943), Cas8g1 (COG5944), Csb1gr7 (COG5945), Csb5gr5 (COG5946), Csc1gr5 (COG5947), Csc2gr7 (COG5948), Cse2gr11 (COG5949), Csx10gr5 (COG5950)
